NAD(+) biosynthesis in Pandoraea anapnoica

Class: Cofactor biosynthesis. Proteins placed by automatic annotation (unreviewed entries).

Sub-pathway: iminoaspartate from L-aspartate (dehydrogenase route)
Step 1 of 1: aspartate dehydrogenase (EC 1.4.1.21). Genes: nadX (PAN31117_02391, A0A5E4ZZH1), nadX (PAN31117_03308, A0A5E5A8A7)
  L-aspartate + NADP(+) + H2O = oxaloacetate + NH4(+) + NADPH + H(+) [RHEA:11784]
  L-aspartate + NAD(+) + H2O = oxaloacetate + NH4(+) + NADH + H(+) [RHEA:11788]
Step 1 of 1: aspartate dehydrogenase (EC 1.4.1.21). Genes: nadX (PAN31117_02877, A0A5E5A3J8)
  L-aspartate + NAD(+) + H2O = oxaloacetate + NH4(+) + NADH + H(+) [RHEA:11788]
  L-aspartate + NADP(+) + H2O = oxaloacetate + NH4(+) + NADPH + H(+) [RHEA:11784]

Sub-pathway: iminoaspartate from L-aspartate (oxidase route)
Step 1 of 1: L-aspartate oxidase (EC 1.4.3.16). Genes: nadB (PAN31117_01658, A0A5E4ZUA4)
  L-aspartate + O2 = iminosuccinate + H2O2 [RHEA:25876]

Sub-pathway: nicotinate D-ribonucleotide from nicotinate
Step 1 of 1: nicotinate phosphoribosyltransferase (EC 6.3.4.21). Genes: pncB2 (PAN31117_01436, A0A5E4ZRJ9)
  5-phospho-alpha-D-ribose 1-diphosphate + nicotinate + ATP + H2O = nicotinate beta-D-ribonucleotide + ADP + phosphate + diphosphate [RHEA:36163]

Sub-pathway: quinolinate from L-kynurenine
Step 2 of 3: kynureninase (EC 3.7.1.3). Genes: kynU (PAN31117_03650, A0A5E5AB50)
  3-hydroxy-L-kynurenine + H2O = 3-hydroxyanthranilate + L-alanine + H(+) [RHEA:25143]
  L-kynurenine + H2O = anthranilate + L-alanine + H(+) [RHEA:16813]
Step 3 of 3: 3-hydroxyanthranilate 3,4-dioxygenase (EC 1.13.11.6). Genes: nbaC (PAN31117_04482, A0A5E5AHH5)
  3-hydroxyanthranilate + O2 = (2Z,4Z)-2-amino-3-carboxymuconate 6-semialdehyde [RHEA:17953]

Sub-pathway: quinolinate from iminoaspartate
Step 1 of 1: quinolinate synthase (EC 2.5.1.72). Genes: nadA (PAN31117_01656, A0A5E4ZVX6)
  iminosuccinate + dihydroxyacetone phosphate = quinolinate + phosphate + 2 H2O + H(+) [RHEA:25888]

Sub-pathway: nicotinate D-ribonucleotide from quinolinate
Step 1 of 1: nicotinate-nucleotide diphosphorylase (carboxylating) (EC 2.4.2.19). Genes: PAN31117_01657 (A0A5E4ZTM2)
  nicotinate beta-D-ribonucleotide + CO2 + diphosphate = quinolinate + 5-phospho-alpha-D-ribose 1-diphosphate + 2 H(+) [RHEA:12733]

Sub-pathway: deamido-NAD(+) from nicotinate D-ribonucleotide
Step 1 of 1: nicotinate-nucleotide adenylyltransferase (EC 2.7.7.18). Genes: nadD (PAN31117_04609, A0A5E5AJV8)
  nicotinate beta-D-ribonucleotide + ATP + H(+) = deamido-NAD(+) + diphosphate [RHEA:22860]

Sub-pathway: NAD(+) from deamido-NAD(+) (L-Gln route)
Step 1 of 1: NAD(+) synthase (glutamine-hydrolyzing) (EC 6.3.5.1). Genes: nadE (PAN31117_02365, A0A5E4ZZG7)
  deamido-NAD(+) + L-glutamine + ATP + H2O = L-glutamate + AMP + diphosphate + NAD(+) + H(+) [RHEA:24384]
